A KEGG organism pathway
Organism: Cellulophaga omnivescoria (Prokaryotes > Bacteria > Bacteroidota > Cellulophaga)
Genes are placed on KEGG's reference pathway by orthology. The organism may not use every step.
Only part of this genome's gene assignments is listed here.

Reactions:
- L-Tyrosine <=> 3-(4-Hydroxyphenyl)pyruvate. L-Tyrosine + 2-Oxoglutarate <=> 3-(4-Hydroxyphenyl)pyruvate + L-Glutamate (R00734, EC 2.6.1.1, 2.6.1.9). Catalysed by aspartate aminotransferase: PBN93_02920, PBN93_03200; histidinol-phosphate aminotransferase: hisC (PBN93_14810).

The pathway described above: Novobiocin biosynthesis - Cellulophaga omnivescoria
KEGG pathway comn00401
Class: Metabolism > Biosynthesis of other secondary metabolites
